Organism: Triticum dicoccoides
Source: MapMan bin assignment (PLAZA 5.0)

Genes assigned to this bin (2):
- LOC119308399 (non-structural maintenance of chromosomes element 1 homolog)
- LOC119300890 (non-structural maintenance of chromosomes element 1 homolog)

MapMan bin: DNA damage response > homologous recombination repair (HR) > Smc5-Smc6 complex > NSE1-NSE3-NSE4 subcomplex > ubiquitin ligase component NSE1
Identifier: 14.3.6.2.2
Parent bin: DNA damage response > homologous recombination repair (HR) > Smc5-Smc6 complex > NSE1-NSE3-NSE4 subcomplex
